D-alanine biosynthesis in Komagataeibacter diospyri

Class: Amino-acid biosynthesis. Proteins placed by automatic annotation (unreviewed entries).

Sub-pathway: D-alanine from L-alanine
Step 1 of 1: alanine racemase (EC 5.1.1.1). Genes: alr (MSKU9_0257, A0A4P5NW20)
  L-alanine = D-alanine [RHEA:20249]
